# Plant reproduction > flowering > floral meristem identity control > regulatory protein (SVP/AGL24)

Organism: Solanum lycopersicum
Source: MapMan bin assignment (MapMan store resource 539)

Genes assigned to this bin (1):
- J (MADS-box protein JOINTLESS)

Identifier: 28.1.4.6
Parent bin: Plant reproduction > flowering > floral meristem identity control
